Organism: Lutimaribacter saemankumensis. Proteins placed by automatic annotation (unreviewed entries).

Sub-pathway: alpha-ribazole from 5,6-dimethylbenzimidazole
Step 1 of 2: nicotinate-nucleotide--dimethylbenzimidazole phosphoribosyltransferase (EC 2.4.2.21). Genes: cobT (SAMN05421850_103275, A0A1G8LED4)
  5,6-dimethylbenzimidazole + nicotinate beta-D-ribonucleotide = alpha-ribazole 5'-phosphate + nicotinate + H(+) [RHEA:11196]

Pathway: alpha-ribazole biosynthesis (nucleoside biosynthesis) in Lutimaribacter saemankumensis.
